A KEGG organism pathway
Organism: Aeromonas dhakensis (Prokaryotes > Bacteria > other Gammaproteobacteria > Aeromonas)
The steps and any description are KEGG's general ones. This genome's genes are matched to them by orthology.

Genes
CK627_13965: DNA polymerase III subunit epsilon [K02342; EC 2.7.7.7]
CK627_18230: DNA polymerase III subunit epsilon [K02342; EC 2.7.7.7]
CK627_20195: DNA polymerase III subunit alpha [K02337; EC 2.7.7.7]
CK627_14830: DNA polymerase III subunit gamma/tau [K02343; EC 2.7.7.7]
holB (CK627_15050): DNA polymerase III subunit delta' [K02341; EC 2.7.7.7]
holA (CK627_09480): DNA polymerase III subunit delta [K02340; EC 2.7.7.7]
CK627_00725: DNA polymerase III subunit chi [K02339; EC 2.7.7.7]
CK627_03900: DNA polymerase III subunit beta [K02338; EC 2.7.7.7]
CK627_21170: replicative DNA helicase [K02314; EC 5.6.2.3]
CK627_08105: DNA primase [K02316; EC 2.7.7.101]
CK627_02030: single-stranded DNA-binding protein [K03111]
CK627_18235: ribonuclease HI [K03469; EC 3.1.26.4]
CK627_20200: ribonuclease HII [K03470; EC 3.1.26.4]
CK627_04740: DNA polymerase I [K02335; EC 2.7.7.7]
ligA (CK627_20020): DNA ligase (NAD(+)) LigA [K01972; EC 6.5.1.2]

The pathway described above: DNA replication - Aeromonas dhakensis
KEGG pathway adh03030
Class: Genetic Information Processing > Replication and repair
